One subsystem of EMBL GEMs Pseudomonas litoralis 2SM5, a genome-scale metabolic model of Pseudomonas litoralis 2SM5: 16 reactions and 9 genes.
The model file names no subsystems; reactions are grouped by the subsystem or pathway that their identifiers have in BiGG, VMH, KEGG or MetaCyc, so a group may be only a fragment of its pathway.

1. Lysine oxygenase, EC 1.13.12.2
   L-Lysine + O2 → CO2 + H+ + H2O + 5-Aminopentanamide  (cytosol)
   Genes: WP_090271608.1

2. APENTAMAH, EC 3.5.1.30
   H2O + 5-Aminopentanamide → 5-Aminopentanoate + Ammonia  (cytosol)

3. 5-aminopentanoate:2-oxoglutarate aminotransferase, EC 2.6.1.48
   2-Oxoglutarate + 5-Aminopentanoate ⇌ L-Glutamate + 5-Oxopentanoate  (cytosol)
   Genes: WP_090271605.1

4. 2 aminoadipate transaminase, EC 2.6.1.39
   L-Glutamate + 2 Oxoadipate ⇌ 2-Oxoglutarate + L 2 Aminoadipate  (cytosol)

5. D Lysine2 oxoglutarate aminotransferase
   2-Oxoglutarate + D-Lysine ⇌ D-Glutamate + 6-Amino-2-oxohexanoate  (cytosol)

6. PPD2CSPp spontaneous cyclization reaction
   6-Amino-2-oxohexanoate ⇌ H2O + Delta1-Piperideine-2-carboxylate  (cytosol)

7. L PipecolateNADP 2 oxidoreductase, EC 1.5.1.21
   H+ + NADPH + Delta1-Piperideine-2-carboxylate → NADP+ + L-Pipecolate  (cytosol)

8. L Pipecolateoxygen 1 6 oxidoreductase, EC 1.5.3.7
   O2 + L-Pipecolate → H+ + Hydrogen peroxide + 2,3,4,5-Tetrahydropyridine-2-carboxylate  (cytosol)
   Genes: WP_090276313.1

9. AAPSAS, EC 1.2.1.31, 1.4.1.18
   H+ + H2O + 2,3,4,5-Tetrahydropyridine-2-carboxylate ⇌ L 2 Aminoadipate 6 semialdehyde  (cytosol)

10. L-aminoadipate-semialdehyde dehydrogenase (NADH), EC 1.2.1.31
   H2O + NAD+ + L 2 Aminoadipate 6 semialdehyde → 2 H+ + NADH + L 2 Aminoadipate  (cytosol)

11. Glutarate-semialdehyde:NAD+ oxidoreductase, EC 1.2.1.20
   H2O + NAD+ + 5-Oxopentanoate → 2 H+ + NADH + Glutarate  (cytosol)
   Genes: WP_090273045.1 or WP_090274723.1

12. Glutaryl-CoA synthetase, EC 6.2.1.6
   ATP + CoA + Glutarate → ADP + Phosphate + Glutaryl-CoA  (cytosol)
   Genes: WP_090272290.1

13. Glutaryl-CoA dehydrogenase (citosol), EC 1.3.99.7
   FAD + H+ + Glutaryl-CoA → Crotonoyl-CoA + CO2 + FADH2  (cytosol)
   Genes: WP_090274277.1

14. Lysine racemase, EC 5.1.1.9
   L-Lysine ⇌ D-Lysine  (cytosol)

15. 2 Oxoadipatelipoamde 2 oxidoreductase decarboxylating and acceptor succinylating, EC 1.2.4.2
   H+ + 2 Oxoadipate + Lipoamide → CO2 + S-Glutaryldihydrolipoamide  (cytosol)
   Genes: WP_090272287.1

16. Glutaryl CoAdihydrolipoamide S succinyltransferase, EC 2.3.1.61
   CoA + S-Glutaryldihydrolipoamide → Dihydrolipoamide + Glutaryl-CoA  (cytosol)
   Genes: WP_090272286.1

Genes: WP_090271605.1, WP_090272290.1, WP_090272286.1, WP_090274277.1, WP_090276313.1, WP_090271608.1, WP_090272287.1, WP_090273045.1, WP_090274723.1

Subsystem: Lysine metabolism